tRNA modification in Denitrobacterium detoxificans NPOH1

Genome GCF_001643775.1 (Actinomycetota); 28 of 67 orthologous groups present.

- DusA, tRNA-dihydrouridine synthase (COG0042; EC 1.3.1.91): AAY81_RS05930 (WP_066662602.1, 325 aa)
- MiaA, tRNA A37 N6-isopentenylltransferase MiaA (COG0324; EC 2.5.1.75): AAY81_RS05725 (WP_066662491.1, 333 aa)
- MiaB, tRNA A37 methylthiotransferase MiaB (COG0621; EC 2.8.4.3): AAY81_RS05730 (WP_066662493.1, 449 aa), AAY81_RS05765 (WP_066662521.1, 429 aa), AAY81_RS05905 (WP_066662582.1, 408 aa)
- TsaB, tRNA A37 threonylcarbamoyladenosine modification protein TsaB (COG1214): AAY81_RS01540 (WP_066660556.1, 786 aa)
- TsaC, tRNA A37 threonylcarbamoyladenosine synthetase subunit TsaC/SUA5/YrdC (COG0009; EC 2.7.7.87): AAY81_RS08195 (WP_066663805.1, 782 aa)
- TsaD, tRNA A37 threonylcarbamoyltransferase TsaD (COG0533; EC 2.3.1.234): AAY81_RS01540 (WP_066660556.1, 786 aa)
- TsaE, tRNA A37 threonylcarbamoyladenosine biosynthesis protein TsaE (COG0802): AAY81_RS01535 (WP_066660553.1, 168 aa)
- TcdA, tRNA A37 threonylcarbamoyladenosine dehydratase (COG1179): AAY81_RS01965 (WP_066664781.1, 246 aa)
- TrmD, tRNA G37 N-methylase TrmD (COG0336; EC 2.1.1.228): AAY81_RS04255 (WP_066661787.1, 241 aa)
- MnmA, tRNA U34 2-thiouridine synthase MnmA/TrmU, contains the PP-loop ATPase domain (COG0482; EC 2.8.1.13): AAY81_RS08655 (WP_066664051.1, 362 aa)
- PcnB, tRNA nucleotidyltransferase/poly(A) polymerase (COG0617; EC 2.7.7.72): AAY81_RS03700 (WP_066661532.1, 461 aa)
- QueA, S-adenosylmethionine:tRNA-ribosyltransferase-isomerase (queuine synthetase) (COG0809; EC 2.4.99.17): AAY81_RS01090 (WP_066660357.1, 358 aa)
- QueC, 7-cyano-7-deazaguanine synthase (queuosine biosynthesis) (COG0603; EC 6.3.4.20): AAY81_RS07525 (WP_066663413.1, 234 aa)
- QueD, 6-pyruvoyl-tetrahydropterin synthase (COG0720; EC 4.1.2.50): AAY81_RS05220 (WP_066662269.1, 142 aa), AAY81_RS05400 (WP_082867880.1, 301 aa)
- QueE, 7-carboxy-7-deazaguanine synthase NrdG/QueE (COG0602; EC:4.3.99.3): AAY81_RS01955 (WP_066664779.1, 181 aa)
- QueFC, NADPH-dependent 7-cyano-7-deazaguanine reductase QueF, C-terminal domain (COG0780; EC 1.7.1.13): AAY81_RS07530 (WP_066663418.1, 163 aa)
- SpoU, tRNA G18 (ribose-2'-O)-methylase SpoU (COG0566; EC 2.1.1.34): AAY81_RS00510 (WP_066664692.1, 279 aa), AAY81_RS02165 (WP_066660810.1, 248 aa), AAY81_RS02865 (WP_066664859.1, 257 aa)
- TadA, tRNA(Arg) A34 adenosine deaminase TadA (COG0590; EC 3.5.4.33): AAY81_RS07740 (WP_066665135.1, 182 aa)
- RluF, tRNA(Tyr)-35 pseudouridylate synthase RluF (COG1187): AAY81_RS05325 (WP_066664986.1, 240 aa)
- Tgt, Queuine/archaeosine tRNA-ribosyltransferase (COG0343; EC 2.4.2.29): AAY81_RS01105 (WP_066660366.1, 382 aa)
- TilS, tRNA(Ile)-lysidine synthase TilS/MesJ or tRNA-C32 2-thiocytidine synthase TtcA (COG0037; EC 6.3.4.19;EC 2.8.1.-): AAY81_RS01460 (WP_066660525.1, 375 aa)
- Trm4, tRNA-C34 or C48 C5-methylase Trm4/Trm9 (COG0144; EC:2.1.1.229;EC 2.1.1.-): AAY81_RS06115 (WP_066662702.1, 454 aa)
- TrmA, tRNA/tmRNA/rRNA uracil-C5-methylase, TrmA/RlmC/RlmD family (COG2265; EC 2.1.1.35;EC 2.1.1.189;EC 2.1.1.190): AAY81_RS01445 (WP_240480605.1, 468 aa), AAY81_RS06535 (WP_143117340.1, 438 aa)
- TrmFO, Folate-dependent tRNA-U54 methylase TrmFO/GidA (COG1206; EC 2.1.1.74): AAY81_RS05450 (WP_066662391.1, 470 aa)
- CmoM, tRNA-U34 5-carboxymethoxyuridine methylase CmoM (COG2227; EC:2.1.1.-): AAY81_RS03710 (WP_066661537.1, 282 aa), AAY81_RS07755 (WP_066663546.1, 212 aa)
- TapT, tRNA-U47 aminocarboxypropyltransferase TapT (COG1187; EC:2.5.1.25): AAY81_RS05325 (WP_066664986.1, 240 aa)
- TruA, tRNA-U38,U39,U40 pseudouridine synthase TruA (COG0101; EC 5.4.99.12): AAY81_RS07825 (WP_066663578.1, 267 aa)
- TruB, tRNA-U55 pseudouridine synthase TruB (COG0130; EC 5.4.99.25): AAY81_RS06140 (WP_066662714.1, 337 aa)
Not found in this genome: MiaE (COG4445), Bud32 (COG3642), Pcc1 (COG2892), Trm11 (COG1041), TrmB (COG0220), MnmC (COG4121), MnmE (COG0486), MnmG (COG0445), QueG (COG1600), CCA1 (COG1746), Cgi121 (COG1617), Gcd14 (COG2519), Pus10 (COG1258), SEN2 (COG1676), SelU (COG2603), Tan1 (COG1818), Thg1 (COG4021), TiaS (COG1571), TmcA (COG1444), TmcAL (COG1323), Trl1 (COG5324), Trm5 (COG2520), Trm7 (COG0293), TrmJ (COG0565), Dcm (COG0270), CmoB (COG0500), TrmK (COG2384), TrmL (COG0219), TrmN6 (COG4123), TrmO (COG1720), TrmR (COG4122), TrmY (COG1901), Trm1 (COG1867), Trm10 (COG2419), Trm14 (COG0116), TruD (COG0585), Tyw1 (COG0731), Tyw3 (COG1590),  (COG2117)
